Organism: Methanocalculus chunghsingensis. Proteins placed by automatic annotation (unreviewed entries).

Sub-pathway: AMP from IMP
Step 1 of 2: adenylosuccinate synthase (EC 6.3.4.4). Genes: purA (RJ53_06145, A0A8J7W7S9)
  IMP + L-aspartate + GTP = N(6)-(1,2-dicarboxyethyl)-AMP + GDP + phosphate + 2 H(+) [RHEA:15753]
Step 2 of 2: adenylosuccinate lyase (EC 4.3.2.2). Genes: RJ53_02455 (A0A8J7W667)
  (2S)-2-[5-amino-1-(5-phospho-beta-D-ribosyl)imidazole-4-carboxamido]succinate = 5-amino-1-(5-phospho-beta-D-ribosyl)imidazole-4-carboxamide + fumarate [RHEA:23920]
  N(6)-(1,2-dicarboxyethyl)-AMP = fumarate + AMP [RHEA:16853]

Pathway: AMP biosynthesis via de novo pathway (purine metabolism) in Methanocalculus chunghsingensis.
